Organism: Citrus clementina
Source: MapMan bin assignment (PLAZA 5.0)

Genes assigned to this bin (1):
- LOC18051321 (DNA replication licensing factor MCM6)

MapMan bin: Cell cycle organisation > DNA replication > preinitiation > MCM replicative DNA helicase complex > component MCM6
Identifier: 13.2.1.2.5
Parent bin: Cell cycle organisation > DNA replication > preinitiation > MCM replicative DNA helicase complex
